Menaquinone biosynthesis in Prevotella nigrescens CC14M

Class: Quinol/quinone metabolism. Proteins placed by automatic annotation (unreviewed entries).

Sub-pathway: menaquinol from 1,4-dihydroxy-2-naphthoate
Step 1 of 2: 1,4-dihydroxy-2-naphthoate polyprenyltransferase (EC 2.5.1.74). Genes: menA (HMPREF1173_00819, V8CPV7)
  an all-trans-polyprenyl diphosphate + 1,4-dihydroxy-2-naphthoate + H(+) = a 2-demethylmenaquinol + CO2 + diphosphate [RHEA:26478]
Step 2 of 2: demethylmenaquinone methyltransferase (EC 2.1.1.163). Genes: menG (HMPREF1173_00100, V8CS06)
  a 2-demethylmenaquinol + S-adenosyl-L-methionine = a menaquinol + S-adenosyl-L-homocysteine + H(+) [RHEA:42640]

Not placed at a step:
Member: 2-succinyl-5-enolpyruvyl-6-hydroxy-3-cyclohexene-1-carboxylic-acid synthase (EC 2.2.1.9). Genes: menD (HMPREF1173_01748, V8CMS9)
  isochorismate + 2-oxoglutarate + H(+) = 5-enolpyruvoyl-6-hydroxy-2-succinyl-cyclohex-3-ene-1-carboxylate + CO2 [RHEA:25593]
Member: 1,4-dihydroxy-2-naphthoyl-CoA synthase (EC 4.1.3.36). Genes: menB (HMPREF1173_01747, V8CLT5)
  2-succinylbenzoyl-CoA + H(+) = 1,4-dihydroxy-2-naphthoyl-CoA + H2O [RHEA:26562]
